Organism: Synechococcus sp. PCC 11901
Source: CyanoCyc_PCC11901 (gene list; steps from MetaCyc) (computationally predicted pathway/genome database)

Reactions in order:
1. phosphoenolpyruvate + D-erythrose 4-phosphate + H2O => 3-deoxy-D-arabino-heptulosonate 7-phosphate + phosphate (EC 2.5.1.54)
2. 3-deoxy-D-arabino-heptulosonate 7-phosphate => 3-dehydroquinate + phosphate (EC 4.2.3.4)
3. 3-dehydroquinate => H2O + 3-dehydroshikimate (EC 4.2.1.10)
4. H+ + 3-dehydroshikimate + NADPH => shikimate + NADP+ (EC 1.1.1.25)
5. shikimate + ATP => H+ + shikimate 3-phosphate + ADP (EC 2.7.1.71)
6. shikimate 3-phosphate + phosphoenolpyruvate => 5-enolpyruvoyl-shikimate 3-phosphate + phosphate (EC 2.5.1.19)
7. 5-enolpyruvoyl-shikimate 3-phosphate => phosphate + chorismate (EC 4.2.3.5)

Genes (7): FEK30_RS09830, FEK30_RS13565, FEK30_RS14975, FEK30_RS04890, FEK30_RS02205, FEK30_RS12990, FEK30_RS02250

Pathway name: chorismate biosynthesis I

Identifier: ARO-PWY
Synonyms: aromatic amino acid biosynthesis; shikimate pathway
Pathway class: Chorismate Biosynthesis
Part of: superpathway of aromatic amino acid biosynthesis; superpathway of L-phenylalanine biosynthesis; superpathway of L-tryptophan biosynthesis; superpathway of L-tyrosine biosynthesis
Sub-pathways: chorismate biosynthesis from 3-dehydroquinate; 3-dehydroquinate biosynthesis I
Linked pathways: D-erythrose 4-phosphate -> pentose phosphate pathway (non-oxidative branch) I
Expected taxonomic range: Euglenozoa; Chlorophyta; Rhodophyta; Nephridiophagidae; Basidiomycota; Bacillariophyta; Oomycetes; Ascomycota; Apicomplexa; Viridiplantae; Bacteria
References: PMID 2279393, 14711585, 2824247, 17348836, 2825635, 4200844, 16963634, 22296303

Summary (from the reference record of this pathway):
Chorismate is an important intermediate that leads to the biosyntrhesis of several essential metabolites, including the aromatic amino acids L-phenylalanine, L-tyrosine and L-tryptophan, vitamins E and K, ubiquinone and certain siderophores [PMID 4200844, 2279393].

In this pathway, which is often referred to as the shikimate pathway, chorismate is synthesized from the central metabolite D-erythrose 4-phosphate. The pathway is found in prokaryotes (mostly bacteria) and several eukaryotes, including ascomycete fungi, apicomplexans, plants and algae [PMID 16963634]. The presence of the pathway in many parasites and pathogens, but not in metazoa, makes it a prime drug target [PMID 17348836]. The broad-spectrum systemic herbicide glyphosate, which is used to kill weeds (known best under the tradename Roundup) is an inhibitor of the enzyme 5-enolpyruvylshikimate-3-phosphate synthase (EC 2.5.1.19), which catalyzes a reaction in the pathway (the condensation of shikimate 3-phosphate and phosphoenolpyruvate to form 5-enolpyruvyl-shikimate 3-phosphate).

The organization and structure of the shikimate pathway enzymes varies between taxonomic groups [PMID 2824247], with a differential distribution of fused genes. In most prokaryotes the seven shikimate pathway enzymes are encoded as separate polypeptides. The plant enzymes (which are nucleus encoded, but assumed to function within the plastid) are also encoded as separate polypeptides, with the exception of AroD and AroE that have fused to a single bifunctional polypeptide. In contrast, all fungi, as well as the apicomplexan Toxoplasma gondii, possess a pentafunctional supergene which includes conserved domains homologous to the genes (in fusion order) AroB, AroA, AroL/K, AroD, and AroE [PMID 2825635, 14711585].

In Escherichia coli, the first reaction in the pathway is catalyzed by three separate enzymes, each of which is subject to feedback inhibition by one of the three amino acids that are synthesized from chorismate - L-phenylalanine, L-tyrosine and L-tryptophan. The enzyme subject to regulation by tryptophan (encoded by aroH) cannot be inhibited more than 60 percent, ensuring that sufficient enzymatic activity is present to permit synthesis of the other four metabolites synthesized from chorismate even in the presence of all three amino acids [Pittard04].
